# Coenzyme metabolism > FMN/FAD biosynthesis > lumazine synthase (RibE)

Organism: Tripterygium wilfordii
Source: MapMan bin assignment (PLAZA 5.0)

Genes assigned to this bin (1):
- TWI15G0067

Identifier: 7.10.7
Parent bin: Coenzyme metabolism > FMN/FAD biosynthesis
